L-valine degradation in Streptomyces populi

Class: Amino-acid degradation. Proteins placed by automatic annotation (unreviewed entries).

Member: valine dehydrogenase (NAD(+)) (EC 1.4.1.23). Genes: CW362_30795 (A0A2I0SGY4)
  L-valine + NAD(+) + H2O = 3-methyl-2-oxobutanoate + NH4(+) + NADH + H(+) [RHEA:30763]
